Phenylalanine metabolism - Luteibacter aegosomatissinici
KEGG pathway laeo00360
Organism: Luteibacter aegosomatissinici (Prokaryotes > Bacteria > other Gammaproteobacteria > Luteibacter)
Genes are placed on KEGG's reference pathway by orthology. The organism may not use every step.
Only part of this genome's gene assignments is listed here.
Class: Metabolism > Amino acid metabolism

Reactions:
- Phenylpyruvate <=> L-Phenylalanine. L-Phenylalanine + 2-Oxoglutarate <=> Phenylpyruvate + L-Glutamate (R00694, EC 2.6.1.9). Catalysed by histidinol-phosphate aminotransferase: hisC (L2Y97_06985), hisC (L2Y97_07115).
- Phenylpyruvate => 2-Hydroxyphenylacetate. Phenylpyruvate + Oxygen <=> 2-Hydroxyphenylacetate + CO2 (R01372, EC 1.13.11.27). Catalysed by 4-hydroxyphenylpyruvate dioxygenase: hppD (L2Y97_04150).
- L-Phenylalanine => 2-Phenylacetamide. L-Phenylalanine + Oxygen <=> 2-Phenylacetamide + CO2 (R00698, EC 1.11.1.21). Catalysed by catalase-peroxidase: katG (L2Y97_03095).
- Phenethylamine <=> Phenylacetaldehyde. Phenethylamine + Oxygen + H2O <=> Phenylacetaldehyde + Ammonia + Hydrogen peroxide (R02613, EC 1.4.3.4). Catalysed by monoamine oxidase: L2Y97_00425, L2Y97_17525.
- L-Phenylalanine => L-Tyrosine. Tetrahydrobiopterin + L-Phenylalanine + Oxygen <=> Dihydrobiopterin + L-Tyrosine + H2O (R01795, EC 1.14.16.1). Catalysed by phenylalanine-4-hydroxylase: phhA (L2Y97_00640).
